Pathway: Riboflavin metabolism - Methanocaldococcus fervens
KEGG pathway mfe00740
Organism: Methanocaldococcus fervens (Prokaryotes > Archaea > Methanobacteriota > Methanocaldococcus)
The steps and any description are KEGG's general ones. This genome's genes are matched to them by orthology.
Class: Metabolism > Metabolism of cofactors and vitamins

Riboflavin biosynthesis, fungi, GTP => riboflavin/FMN/FAD (module M00911, partly present):
Step 1: GTP => 2,5-Diamino-6-(5-phospho-D-ribosylamino)pyrimidin-4(3H)-one. Reaction R00425. No gene is listed for this step.
Step 2: 2,5-Diamino-6-(5-phospho-D-ribosylamino)pyrimidin-4(3H)-one => 2,5-Diamino-6-(5-phospho-D-ribitylamino)pyrimidin-4(3H)-one. 2,5-Diamino-6-(5-phospho-D-ribosylamino)pyrimidin-4(3H)-one + NADH + H+ <=> 2,5-Diamino-6-(5-phospho-D-ribitylamino)pyrimidin-4(3H)-one + NAD+ (R09375, EC 1.1.1.302). Catalysed by 2,5-diamino-6-(ribosylamino)-4(3H)-pyrimidinone 5'-phosphate reductase: Mefer_0630. Alternatively: 2,5-Diamino-6-(5-phospho-D-ribosylamino)pyrimidin-4(3H)-one + NADPH + H+ <=> 2,5-Diamino-6-(5-phospho-D-ribitylamino)pyrimidin-4(3H)-one + NADP+ (R09376, EC 1.1.1.302). Catalysed by 2,5-diamino-6-(ribosylamino)-4(3H)-pyrimidinone 5'-phosphate reductase: Mefer_0630.
Step 3: 2,5-Diamino-6-(5-phospho-D-ribitylamino)pyrimidin-4(3H)-one => 5-Amino-6-(5'-phospho-D-ribitylamino)uracil. Reaction R09377. No gene is listed for this step.
Step 4: 5-Amino-6-(5'-phospho-D-ribitylamino)uracil => 5-Amino-6-(1-D-ribitylamino)uracil. Reaction R07280. No gene is listed for this step.
Step 5: New starting compound: D-Ribulose 5-phosphate => L-3,4-Dihydroxybutan-2-one 4-phosphate. D-Ribulose 5-phosphate <=> L-3,4-Dihydroxybutan-2-one 4-phosphate + Formate (R07281, EC 4.1.99.12). Catalysed by 3,4-dihydroxy 2-butanone 4-phosphate synthase: Mefer_0603.
Step 6: 5-Amino-6-(1-D-ribitylamino)uracil + L-3,4-Dihydroxybutan-2-one 4-phosphate => 6,7-Dimethyl-8-(D-ribityl)lumazine. 5-Amino-6-(1-D-ribitylamino)uracil + L-3,4-Dihydroxybutan-2-one 4-phosphate <=> 6,7-Dimethyl-8-(D-ribityl)lumazine + 2 H2O + Orthophosphate (R04457, EC 2.5.1.78). Catalysed by 6,7-dimethyl-8-ribityllumazine synthase: Mefer_0557.
Step 7: 6,7-Dimethyl-8-(D-ribityl)lumazine => Riboflavin. 2 6,7-Dimethyl-8-(D-ribityl)lumazine <=> Riboflavin + 5-Amino-6-(1-D-ribitylamino)uracil (R00066, EC 2.5.1.9). Catalysed by riboflavin synthase: Mefer_0231.
Step 8: Riboflavin => FMN. Reaction R00549. No gene is listed for this step.
Step 9: FMN => FAD. ATP + FMN <=> Diphosphate + FAD (R00161, EC 2.7.7.2). Catalysed by FAD synthetase: Mefer_0147.

Further reactions:
  GTP => 2-Amino-5-formylamino-6-(5-phospho-D-ribosylamino)pyrimidin-4(3H)-one. GTP + 3 H2O <=> 2-Amino-5-formylamino-6-(5-phospho-D-ribosylamino)pyrimidin-4(3H)-one + 2 Orthophosphate (R07306, EC 3.5.4.29). Catalysed by GTP cyclohydrolase IIa: Mefer_0498.
  2-Amino-5-formylamino-6-(5-phospho-D-ribosylamino)pyrimidin-4(3H)-one => 2,5-Diamino-6-(5-phospho-D-ribosylamino)pyrimidin-4(3H)-one. 2-Amino-5-formylamino-6-(5-phospho-D-ribosylamino)pyrimidin-4(3H)-one + H2O <=> 2,5-Diamino-6-(5-phospho-D-ribosylamino)pyrimidin-4(3H)-one + Formate (R09374, EC 3.5.1.102). Catalysed by 2-amino-5-formylamino-6-ribosylaminopyrimidin-4(3H)-one 5'-monophosphate deformylase: Mefer_0820.
  Riboflavin => FMN. CTP + Riboflavin <=> CDP + FMN (R08574, EC 2.7.1.161). Catalysed by riboflavin kinase, archaea type: Mefer_0604.
  Dimethylallyl phosphate + Reduced FMN => Prenylated FMNH2. Dimethylallyl phosphate + Reduced FMN <=> Prenylated FMNH2 + Orthophosphate (R11225, EC 2.5.1.129). Catalysed by flavin prenyltransferase: Mefer_0353.
